EMBL GEMs Kyrpidia tusciae DSM 2912: Mannan Metabolism
Organism: Kyrpidia tusciae DSM 2912
3 reactions and 1 gene.
The model file names no subsystems; reactions are grouped by the subsystem or pathway that their identifiers have in BiGG, VMH, KEGG or MetaCyc, so a group may be only a fragment of its pathway.

reaction | equation | compartment | EC | gene rule | PMID
Mannase | H2O + Mannotetraose → D-Mannose + Mannotriose (beta-1,4) | cytosol | - | WP_013074401.1 | -
Mannase | H2O + Mannotriose (beta-1,4) → D-Mannose + Mannobiose (beta-1,4) | cytosol | - | WP_013074401.1 | -
Mannase | H2O + Mannobiose (beta-1,4) → 2 D-Mannose | cytosol | - | WP_013074401.1 | -